A KEGG organism pathway
Organism: Paramacrobiotus metropolitanus (Eukaryotes > Animals > other Ecdysozoa > Tardigrades)
Derived from the reference map by orthology, which does not show that the pathway is active here.
Only part of this genome's gene assignments is listed here.

Genes
* 129584155: serine palmitoyltransferase 1-like [K00654; EC 2.3.1.50]
* 129585703: ceramide glucosyltransferase [K00720; EC 2.4.1.80]
* 129593788: glucosylceramidase [K01201; EC 3.2.1.45]
* 129588027: furin-like protease kpc-1 isoform X1 [K01349; EC 3.4.21.75]
* 129599114: endoprotease bli-like [K01349; EC 3.4.21.75]
* 129601351: histidine ammonia-lyase [K01745; EC 4.3.1.3]
* 129588671: serine/threonine-protein phosphatase 2A regulatory subunit A [K03456]
* 129599689: serine/threonine-protein phosphatase 2A regulatory subunit B [K04354]
* 129593950: serine/threonine-protein phosphatase 2A catalytic subunit beta isoform [K04382; EC 3.1.3.16]
* 129586194: 3-dehydrosphinganine reductase [K04708; EC 1.1.1.102]
* 129581927: laminin, alpha 3/5 [K06240]
* 129592006: LOW QUALITY PROTEIN: long-chain fatty acid transport protein 4-like [K08745; EC 6.2.1.-]
* 129599492: long-chain fatty acid transport protein 4-like [K08745; EC 6.2.1.-]
* 129582610: LOW QUALITY PROTEIN: elongation of very long chain fatty acids protein 4-like [K10249; EC 2.3.1.199]
* 129583193: elongation of very long chain fatty acids protein 5-like [K10249; EC 2.3.1.199]
* 129595608: serine/threonine-protein phosphatase 2A regulatory subunit B'' [K11583]
* 129584118: serine/threonine-protein phosphatase 2A 56 kDa regulatory subunit gamma isoform-like isoform X1 [K11584]
* 129590360: serine/threonine-protein phosphatase 2A 56 kDa regulatory subunit epsilon isoform-like [K11584]
* 129591895: (Lyso)-N-acylphosphatidylethanolamine lipase-like isoform X1 [K13699; EC 2.3.1.51]

This pathway is Cornified envelope formation - Paramacrobiotus metropolitanus.
KEGG pathway pmeo04382
Class: Organismal Systems > Development and regeneration
